GMP biosynthesis in Rhodovarius crocodyli

Class: Purine metabolism. Proteins placed by automatic annotation (unreviewed entries).

Sub-pathway: GMP from XMP (L-Gln route)
Step 1 of 1: GMP synthase (glutamine-hydrolyzing) (EC 6.3.5.2). Genes: guaA (EOD42_17175, A0A437MCG8)
  XMP + L-glutamine + ATP + H2O = GMP + L-glutamate + AMP + diphosphate + 2 H(+) [RHEA:11680]
